# Arginine and proline metabolism - Fidelibacter multiformis
KEGG pathway fml00330
Organism: Fidelibacter multiformis (Prokaryotes > Bacteria > Fidelibacterota > Fidelibacter)
Projected from a reference pathway through KEGG orthologs, so not all of it need apply to this organism.
Only part of this genome's gene assignments is listed here.
Class: Metabolism > Amino acid metabolism

## Proline biosynthesis, glutamate => proline (module M00015, complete in this genome)
1) L-Glutamate => L-Glutamyl 5-phosphate. ATP + L-Glutamate <=> ADP + L-Glutamyl 5-phosphate (R00239, EC 2.7.2.11). Catalysed by glutamate 5-kinase: proB (FMIA91_09210).
2) L-Glutamyl 5-phosphate => L-Glutamate 5-semialdehyde. Reaction R03313.
3) L-Glutamate 5-semialdehyde <=> (S)-1-Pyrroline-5-carboxylate. L-Glutamate 5-semialdehyde <=> (S)-1-Pyrroline-5-carboxylate + H2O (R03314). Non-enzymatic.
4) (S)-1-Pyrroline-5-carboxylate <=> L-Proline. L-Proline + NADP+ <=> (S)-1-Pyrroline-5-carboxylate + NADPH + H+ (R01251, EC 1.5.1.2). Catalysed by pyrroline-5-carboxylate reductase: proC (FMIA91_09070).

## Further reactions
  (S)-1-Pyrroline-5-carboxylate <=> L-Proline. L-Proline + NAD+ <=> (S)-1-Pyrroline-5-carboxylate + NADH + H+ (R01248, EC 1.5.1.2). Catalysed by pyrroline-5-carboxylate reductase: proC.
  L-Glutamate 5-semialdehyde => L-Glutamate. L-Glutamate 5-semialdehyde + NADP+ + H2O <=> L-Glutamate + NADPH + H+ (R13148, EC 1.2.1.88). Catalysed by 1-pyrroline-5-carboxylate dehydrogenase: pruA (FMIA91_03460).
  L-Glutamate 5-semialdehyde => L-Glutamate. L-Glutamate 5-semialdehyde + NAD+ + H2O <=> L-Glutamate + NADH + H+ (R00245, EC 1.2.1.88). Catalysed by 1-pyrroline-5-carboxylate dehydrogenase: pruA.
  (S)-1-Pyrroline-5-carboxylate => L-Glutamate. (S)-1-Pyrroline-5-carboxylate + NAD+ + 2 H2O <=> L-Glutamate + NADH + H+ (R00707, EC 1.2.1.88). Catalysed by 1-pyrroline-5-carboxylate dehydrogenase: pruA.
  L-1-Pyrroline-3-hydroxy-5-carboxylate => Hydroxyproline. Hydroxyproline + NAD+ <=> L-1-Pyrroline-3-hydroxy-5-carboxylate + NADH + H+ (R03291, EC 1.5.1.2). Catalysed by pyrroline-5-carboxylate reductase: proC.
  L-1-Pyrroline-3-hydroxy-5-carboxylate => Hydroxyproline. Hydroxyproline + NADP+ <=> L-1-Pyrroline-3-hydroxy-5-carboxylate + NADPH + H+ (R03293, EC 1.5.1.2). Catalysed by pyrroline-5-carboxylate reductase: proC.
  L-4-Hydroxyglutamate semialdehyde => L-erythro-4-Hydroxyglutamate. L-erythro-4-Hydroxyglutamate + NADH + H+ <=> L-4-Hydroxyglutamate semialdehyde + NAD+ + H2O (R05051, EC 1.2.1.88). Catalysed by 1-pyrroline-5-carboxylate dehydrogenase: pruA.
  L-erythro-4-Hydroxyglutamate => (4R)-4-Hydroxy-2-oxoglutarate. L-erythro-4-Hydroxyglutamate + 2-Oxoglutarate <=> (4R)-4-Hydroxy-2-oxoglutarate + L-Glutamate (R05052, EC 2.6.1.1). Catalysed by aspartate aminotransferase: gntC (FMIA91_15290).
  L-1-Pyrroline-3-hydroxy-5-carboxylate => L-erythro-4-Hydroxyglutamate. L-1-Pyrroline-3-hydroxy-5-carboxylate + NAD+ + 2 H2O <=> L-erythro-4-Hydroxyglutamate + NADH + H+ (R04444, EC 1.2.1.88). Catalysed by 1-pyrroline-5-carboxylate dehydrogenase: pruA.
  L-1-Pyrroline-3-hydroxy-5-carboxylate => L-erythro-4-Hydroxyglutamate. L-1-Pyrroline-3-hydroxy-5-carboxylate + NADP+ + 2 H2O <=> L-erythro-4-Hydroxyglutamate + NADPH + H+ (R04445, EC 1.2.1.88). Catalysed by 1-pyrroline-5-carboxylate dehydrogenase: pruA.

## Modules complete in this genome
  Proline biosynthesis, glutamate => proline (M00015)
